Hypericibacter-adhaerens (paromita98/RECONSTRUCTION-OF-GENOME-SCALE-METABOLIC-MODEL): docosahexaenoate biosynthesis III (6-desaturase, mammals)
Organism: Hypericibacter adhaerens
46 reactions and 4 genes.

reaction | equation | compartment | EC | gene rule | PMID
rxn00598_c0: Succinyl-CoA:acetyl-CoA C-acyltransferase | CoA + 3-Oxoadipyl-CoA => Acetyl-CoA + Succinyl-CoA | cytosol | 2.3.1.9, 2.3.1.16 | NZ_CP042582_1_4502391_4503671 or NZ_CP042582_1_4973085_4971922 | -
rxn00676_c0: acetyl-CoA:propanoyl-CoA 2-C-acetyltransferase | Acetyl-CoA + Propionyl-CoA <=> CoA + 2-Methylacetoacetyl-CoA | cytosol | 2.3.1.9, 2.3.1.16 | NZ_CP042582_1_4502391_4503671 or NZ_CP042582_1_4973085_4971922 | -
rxn00874_c0: butanoyl-CoA:acetyl-CoA C-butanoyltransferase | Acetyl-CoA + Butyryl-CoA <=> CoA + 3-Oxohexanoyl-CoA | cytosol | 2.3.1.9, 2.3.1.16 | NZ_CP042582_1_4502391_4503671 or NZ_CP042582_1_4973085_4971922 | -
rxn02680_c0: Octanoyl-CoA:acetyl-CoA C-acyltransferase | Acetyl-CoA + Octanoyl-CoA <=> CoA + 3-Oxodecanoyl-CoA | cytosol | 2.3.1.9, 2.3.1.16 | NZ_CP042582_1_4502391_4503671 or NZ_CP042582_1_4973085_4971922 | -
rxn02804_c0: myristoyl-CoA:acetylCoA C-myristoyltransferase | Acetyl-CoA + Myristoyl-CoA <=> CoA + 3-Oxopalmitoyl-CoA | cytosol | 2.3.1.9, 2.3.1.16 | NZ_CP042582_1_4502391_4503671 or NZ_CP042582_1_4973085_4971922 | -
rxn03243_c0: Decanoyl-CoA:acetyl-CoA C-acyltransferase | Acetyl-CoA + Decanoyl-CoA <=> CoA + 3-Oxododecanoyl-CoA | cytosol | 2.3.1.9, 2.3.1.16 | NZ_CP042582_1_4502391_4503671 or NZ_CP042582_1_4973085_4971922 | -
rxn03248_c0: Hexanoyl-CoA:acetyl-CoA C-acyltransferase | Acetyl-CoA + Hexanoyl-CoA <=> CoA + 3-Oxooctanoyl-CoA | cytosol | 2.3.1.9, 2.3.1.16 | NZ_CP042582_1_4502391_4503671 or NZ_CP042582_1_4973085_4971922 | -
rxn03796_c0: rxn03796 | CoA + Benzoyl acetyl-CoA <=> H+ + Acetyl-CoA + Benzoyl-CoA | cytosol | 2.3.1.9, 2.3.1.16 | NZ_CP042582_1_4502391_4503671 or NZ_CP042582_1_4973085_4971922 | -
rxn05831_c0: Acyl-CoA:acetyl-CoA C-acyltransferase | Acetyl-CoA + Acyl-CoA <=> CoA + 3-Oxoacyl-CoA | cytosol | 2.3.1.9, 2.3.1.16 | NZ_CP042582_1_4502391_4503671 or NZ_CP042582_1_4973085_4971922 | -
rxn06510_c0: Lauroyl-CoA:acetyl-CoA C-acyltransferase | Acetyl-CoA + Lauroyl-CoA <=> CoA + 3-Oxotetradecanoyl-CoA | cytosol | 2.3.1.9, 2.3.1.16 | NZ_CP042582_1_4502391_4503671 or NZ_CP042582_1_4973085_4971922 | -
rxn07681_c0: rxn07681 | Acetyl-CoA + OPC6-CoA <=> CoA + 3-Oxo-OPC8-CoA | cytosol | 2.3.1.9, 2.3.1.16 | NZ_CP042582_1_4502391_4503671 or NZ_CP042582_1_4973085_4971922 | -
rxn07685_c0: rxn07685 | Acetyl-CoA + OPC4-CoA <=> CoA + 3-Oxo-OPC6-CoA | cytosol | 2.3.1.9, 2.3.1.16 | NZ_CP042582_1_4502391_4503671 or NZ_CP042582_1_4973085_4971922 | -
rxn07689_c0: rxn07689 | Acetyl-CoA + (+)-7-Isojasmonic acid CoA <=> CoA + 3-Oxo-OPC4-CoA | cytosol | 2.3.1.9, 2.3.1.16 | NZ_CP042582_1_4502391_4503671 or NZ_CP042582_1_4973085_4971922 | -
rxn07727_c0: rxn07727 | Acetyl-CoA + (4Z,7Z,10Z,13Z,16Z,19Z)-Docosahexaenoyl-CoA <=> CoA + (6Z,9Z,12Z,15Z,18Z,21Z)-3-Oxotetracosahexa-6,9,12,15,18,21-enoyl-CoA | cytosol | 2.3.1.9, 2.3.1.16 | NZ_CP042582_1_4502391_4503671 or NZ_CP042582_1_4973085_4971922 | -
rxn07743_c0: rxn07743 | Acetyl-CoA + (4Z,7Z,10Z,13Z,16Z)-Docosapentaenoyl-CoA <=> CoA + (6Z,9Z,12Z,15Z,18Z)-3-Oxotetracosapenta-6,9,12,15,18-enoyl-CoA | cytosol | 2.3.1.9, 2.3.1.16 | NZ_CP042582_1_4502391_4503671 or NZ_CP042582_1_4973085_4971922 | -
rxn07880_c0: 7-methyl-3-oxo-6-octenoyl-CoA:acetyl-CoA C-acyltransferase | CoA + 7-Methyl-3-oxo-6-octenoyl-CoA <=> Acetyl-CoA + 5-Methylhex-4-enoyl-CoA | cytosol | 2.3.1.9, 2.3.1.16 | NZ_CP042582_1_4502391_4503671 or NZ_CP042582_1_4973085_4971922 | -
rxn07884_c0: 3-methylcrotonyl-CoA:acetyl-CoA C-acyltransferase | CoA + 5-Methyl-3-oxo-4-hexenoyl-CoA <=> H+ + Acetyl-CoA + Dimethylacryloyl-CoA | cytosol | 2.3.1.9, 2.3.1.16 | NZ_CP042582_1_4502391_4503671 or NZ_CP042582_1_4973085_4971922 | -
rxn02888_c0: 3-Hydroxyisopentyl-CoA hydro-lyase | 3-Hydroxyisovaleryl-CoA <=> H2O + H+ + Dimethylacryloyl-CoA | cytosol | 4.2.1.17 | NZ_CP042582_1_5863069_5863842 | -
rxn02181_c0: 3-Hydroxypropionyl-CoA hydro-lyase | 3-Hydroxypropanoyl-CoA <=> H2O + Acrylyl-CoA | cytosol | 4.2.1.17 | NZ_CP042582_1_5863069_5863842 | -
rxn02911_c0: (S)-3-Hydroxydodecanoyl-CoA hydro-lyase | (S)-3-Hydroxydodecanoyl-CoA <=> H2O + (2E)-Dodecenoyl-CoA | cytosol | 4.2.1.17 | NZ_CP042582_1_5863069_5863842 | -
rxn02934_c0: (2S,3S)-3-Hydroxy-2-methylbutanoyl-CoA hydro-liase | 2-methyl-3-hydroxy-butyryl-CoA <=> H2O + Tiglyl-CoA | cytosol | 4.2.1.17 | NZ_CP042582_1_5863069_5863842 | -
rxn13450_c0: Enoyl-CoA-hydratase-1 | H2O + H+ + Tiglyl-CoA <=> 3-Hydroxy-2-methyl-butyryl-CoA | cytosol | 4.2.1.17 | NZ_CP042582_1_5863069_5863842 | -
rxn02949_c0: (S)-3-Hydroxyisobutyryl-CoA hydro-lyase | H2O + Methacrylyl-CoA <=> (S)-3-Hydroxyisobutyryl-CoA | cytosol | 4.2.1.17 | NZ_CP042582_1_5863069_5863842 | -
rxn03240_c0: (S)-3-Hydroxyhexadecanoyl-CoA hydro-lyase | (S)-3-Hydroxyhexadecanoyl-CoA <=> H2O + (2E)-Hexadecenoyl-CoA | cytosol | 4.2.1.17 | NZ_CP042582_1_5863069_5863842 | -
rxn03241_c0: (S)-3-Hydroxytetradecanoyl-CoA hydro-lyase | (S)-3-Hydroxytetradecanoyl-CoA <=> H2O + (2E)-Tetradecenoyl-CoA | cytosol | 4.2.1.17 | NZ_CP042582_1_5863069_5863842 | -
rxn03245_c0: (S)-Hydroxydecanoyl-CoA hydro-lyase | (S)-Hydroxydecanoyl-CoA <=> H2O + (2E)-Decenoyl-CoA | cytosol | 4.2.1.17 | NZ_CP042582_1_5863069_5863842 | -
rxn03247_c0: (S)-Hydroxyoctanoyl-CoA hydro-lyase | (S)-Hydroxyoctanoyl-CoA <=> H2O + (2E)-Octenoyl-CoA | cytosol | 4.2.1.17 | NZ_CP042582_1_5863069_5863842 | -
rxn03250_c0: (S)-Hydroxyhexanoyl-CoA hydro-lyase | (S)-Hydroxyhexanoyl-CoA <=> H2O + (2E)-Hexenoyl-CoA | cytosol | 4.2.1.17 | NZ_CP042582_1_5863069_5863842 | -
rxn03288_c0: acetyl-CoA C-acyltransferase, putative / 3-ketoacyl-CoA thiolase, putative | CoA + 3alpha,7alpha-Dihydroxy-5beta-24-oxocholestanoyl-CoA => Propionyl-CoA + Chenodeoxyglycocholoyl-CoA | cytosol | 2.3.1.9, 2.3.1.16 | NZ_CP042582_1_4502391_4503671 or NZ_CP042582_1_4973085_4971922 | -
rxn04274_c0: cis-2-Methyl-5-isopropylhexa-2,5-dienoyl-CoA hydro-lyase | H2O + cis-2-Methyl-5-isopropylhexa-2,5-dienoyl-CoA <=> 3-Hydroxy-2,6-dimethyl-5-methylene-heptanoyl-CoA | cytosol | 4.2.1.17 | NZ_CP042582_1_5863069_5863842 | -
rxn04275_c0: trans-2-Methyl-5-isopropylhexa-2,5-dienoyl-CoA hydro-lyase | H2O + trans-2-Methyl-5-isopropylhexa-2,5-dienoyl-CoA <=> 3-Hydroxy-2,6-dimethyl-5-methylene-heptanoyl-CoA | cytosol | 4.2.1.17 | NZ_CP042582_1_5863069_5863842 | -
rxn04751_c0: (3S)-3-hydroxyacyl-CoA hydro-lyase | H2O + 5-Carboxy-2-pentenoyl-CoA <=> H+ + (3S)-3-Hydroxyadipyl-CoA | cytosol | 4.2.1.17 | NZ_CP042582_1_5863069_5863842 | -
rxn06216_c0: (3S)-3-Hydroxyacyl-CoA hydro-lyase | (S)-3-Hydroxyacyl-CoA <=> H2O + trans-2-Enoyl-CoA | cytosol | 4.2.1.17 | NZ_CP042582_1_5863069_5863842 | -
rxn06347_c0: (3R)-3-Hydroxyacyl-CoA hydro-lyase | (R)-3-Hydroxyacyl-CoA <=> H2O + cis-2,3-Dehydroacyl-CoA | cytosol | 4.2.1.17 | NZ_CP042582_1_5863069_5863842 | -
rxn07679_c0: rxn07679 | 3-Hydroxy-OPC8-CoA <=> H2O + trans-2-Enoyl-OPC8-CoA | cytosol | 4.2.1.17 | NZ_CP042582_1_5863069_5863842 | -
rxn07683_c0: rxn07683 | 3-Hydroxy-OPC6-CoA <=> H2O + trans-2-Enoyl-OPC6-CoA | cytosol | 4.2.1.17 | NZ_CP042582_1_5863069_5863842 | -
rxn07687_c0: rxn07687 | 3-Hydroxy-OPC4-CoA <=> H2O + trans-2-Enoyl-OPC4-CoA | cytosol | 4.2.1.17 | NZ_CP042582_1_5863069_5863842 | -
rxn07882_c0: 3-hydroxy-5-methylhex-4-enoyl-CoA hydro-lyase | H2O + (2E)-5-Methylhexa-2,4-dienoyl-CoA <=> 3-Hydroxy-5-methylhex-4-enoyl-CoA | cytosol | 4.2.1.17 | NZ_CP042582_1_5863069_5863842 | -
rxn08413_c0: 3-hydroxyacyl-CoA dehydratase (3-hydroxyoctadecanoyl-CoA) | (S)-3-Hydroxyoctadecanoyl-CoA <=> H2O + (2E)-Octadecenoyl-CoA | cytosol | 4.2.1.17 | NZ_CP042582_1_5863069_5863842 | -
rxn08767_c0: 3-ketoacyl-CoA thiolase | CoA + 3-Oxostearoyl-CoA => H+ + Acetyl-CoA + Palmitoyl-CoA | cytosol | 2.3.1.9, 2.3.1.16 | NZ_CP042582_1_4502391_4503671 or NZ_CP042582_1_4973085_4971922 | -
rxn09476_c0: acyl-CoA oxidase (hexadecanoyl-CoA), peroxisomal | O2 + Palmitoyl-CoA => H2O2 + (2E)-Hexadecenoyl-CoA | cytosol | 1.3.3.6 | NZ_CP042582_1_3042916_3044061 | -
rxn09475_c0: acyl-CoA oxidase (octadecanoyl-CoA), peroxisomal | H+ + O2 + strcoa => H2O2 + (2E)-Octadecenoyl-CoA | cytosol | 1.3.3.6 | NZ_CP042582_1_3042916_3044061 | -
rxn09477_c0: acyl-CoA oxidase | O2 + Myristoyl-CoA => H2O2 + (2E)-Tetradecenoyl-CoA | cytosol | 1.3.3.6 | NZ_CP042582_1_3042916_3044061 | -
rxn09478_c0: acyl-CoA oxidase (dodecanoyl-CoA), peroxisomal | O2 + Lauroyl-CoA => H2O2 + (2E)-Dodecenoyl-CoA | cytosol | 1.3.3.6 | NZ_CP042582_1_3042916_3044061 | -
rxn09479_c0: acyl-CoA oxidase (decanoyl-CoA), peroxisomal | O2 + Decanoyl-CoA => H2O2 + (2E)-Decenoyl-CoA | cytosol | 1.3.3.6 | NZ_CP042582_1_3042916_3044061 | -
rxn11152_c0: Enoyl-CoA hydratase | H2O + H+ + Methacrylyl-CoA <=> 3-Hydroxyisobutyryl-CoA | cytosol | 4.2.1.17 | NZ_CP042582_1_5863069_5863842 | -

Genes: NZ_CP042582_1_4502391_4503671, NZ_CP042582_1_4973085_4971922, NZ_CP042582_1_5863069_5863842, NZ_CP042582_1_3042916_3044061